Organism: Zostera marina
Source: MapMan bin assignment (PLAZA 5.0)

Genes assigned to this bin (2):
- Zosma06g18510
- Zosma03g23320

MapMan bin: Protein biosynthesis > ribosome biogenesis > large ribosomal subunit (LSU) > LSU processome > pre-60S ribosomal subunit nuclear export > NOC export complexes > component NOC2
Identifier: 17.1.2.2.2.1.2
Parent bin: Protein biosynthesis > ribosome biogenesis > large ribosomal subunit (LSU) > LSU processome > pre-60S ribosomal subunit nuclear export > NOC export complexes
